Pathway: Caprolactam degradation - Brevundimonas subvibrioides
KEGG pathway bsb00930
Organism: Brevundimonas subvibrioides (Prokaryotes > Bacteria > Alphaproteobacteria > Brevundimonas)
The steps and any description are KEGG's general ones. This genome's genes are matched to them by orthology.
Class: Metabolism > Xenobiotics biodegradation and metabolism

## Reactions
- 5-Carboxy-2-pentenoyl-CoA => (3S)-3-Hydroxyadipyl-CoA. 5-Carboxy-2-pentenoyl-CoA + H2O <=> (3S)-3-Hydroxyadipyl-CoA (R06942, EC 4.2.1.17). Catalysed by 3-hydroxyacyl-CoA dehydrogenase / enoyl-CoA hydratase / 3-hydroxybutyryl-CoA epimerase: Bresu_0610.
- (3S)-3-Hydroxyadipyl-CoA => 3-Oxoadipyl-CoA. (3S)-3-Hydroxyadipyl-CoA + NAD+ <=> 3-Oxoadipyl-CoA + NADH + H+ (R06941, EC 1.1.1.35). Catalysed by 3-hydroxyacyl-CoA dehydrogenase / enoyl-CoA hydratase / 3-hydroxybutyryl-CoA epimerase: Bresu_0610.

## Compounds on the reference map, across all species
Cyclohexanone; Cyclohexylamine; Cyclohexanol; 2-Hydroxycyclohexan-1-one; N-(6-Aminohexanoyl)-6-aminohexanoate; epsilon-Caprolactone; 3-Oxoadipyl-CoA; 6-Aminohexanoate; Cyclohexylsulfamate; 6-Hydroxyhexan-6-olide; trans-1,2-Cyclohexanediol; 1,8-Diazacyclotetradecane-2,9-dione; Adipate semialdehyde; 6-Hydroxyhexanoic acid; Adipate; Cyclohexane-1,2-dione; epsilon-Caprolactam; Cyclohexane; N-Cyclohexylformamide; Cyclohexyl isocyanide; cis-1,2-Cyclohexanediol; Adipyl-CoA; 5-Carboxy-2-pentenoyl-CoA; (3S)-3-Hydroxyadipyl-CoA; [N-(6-Aminohexanoyl)]n; 6-Aminohexanoate cyclic oligomer

## Related pathways
- Benzoate degradation
